Lysine biosynthesis - Sphingomonas changnyeongensis
KEGG pathway schy00300
Organism: Sphingomonas changnyeongensis (Prokaryotes > Bacteria > Alphaproteobacteria > Sphingomonas)
Projected from a reference pathway through KEGG orthologs, so not all of it need apply to this organism.
Class: Metabolism > Amino acid metabolism

[Lysine biosynthesis, succinyl-DAP pathway, aspartate => lysine (module M00016, partly present)]
1) L-Aspartate => 4-Phospho-L-aspartate. ATP + L-Aspartate <=> ADP + 4-Phospho-L-aspartate (R00480, EC 2.7.2.4). Catalysed by aspartate kinase: GVO57_13865.
2) 4-Phospho-L-aspartate => L-Aspartate 4-semialdehyde. L-Aspartate 4-semialdehyde + Orthophosphate + NADP+ <=> 4-Phospho-L-aspartate + NADPH + H+ (R02291, EC 1.2.1.11). Catalysed by aspartate-semialdehyde dehydrogenase: GVO57_08345.
3) L-Aspartate 4-semialdehyde => (2S,4S)-4-Hydroxy-2,3,4,5-tetrahydrodipicolinate. L-Aspartate 4-semialdehyde + Pyruvate <=> (2S,4S)-4-Hydroxy-2,3,4,5-tetrahydrodipicolinate + H2O (R10147, EC 4.3.3.7). Catalysed by 4-hydroxy-tetrahydrodipicolinate synthase: GVO57_12715, GVO57_13425.
4) (2S,4S)-4-Hydroxy-2,3,4,5-tetrahydrodipicolinate => 2,3,4,5-Tetrahydrodipicolinate. Reaction R04198 or R04199. No gene is listed for this step.
5) 2,3,4,5-Tetrahydrodipicolinate => N-Succinyl-2-L-amino-6-oxoheptanedioate. Succinyl-CoA + 2,3,4,5-Tetrahydrodipicolinate + H2O <=> CoA + N-Succinyl-2-L-amino-6-oxoheptanedioate (R04365, EC 2.3.1.117). Catalysed by 2,3,4,5-tetrahydropyridine-2,6-dicarboxylate N-succinyltransferase: dapD (GVO57_05170).
6) N-Succinyl-2-L-amino-6-oxoheptanedioate <=> N-Succinyl-LL-2,6-diaminoheptanedioate. N-Succinyl-LL-2,6-diaminoheptanedioate + 2-Oxoglutarate <=> N-Succinyl-2-L-amino-6-oxoheptanedioate + L-Glutamate (R04475, EC 2.6.1.17). Catalysed by acetylornithine/N-succinyldiaminopimelate aminotransferase: GVO57_08960.
7) N-Succinyl-LL-2,6-diaminoheptanedioate => LL-2,6-Diaminoheptanedioate. N-Succinyl-LL-2,6-diaminoheptanedioate + H2O <=> Succinate + LL-2,6-Diaminoheptanedioate (R02734, EC 3.5.1.18). Catalysed by succinyl-diaminopimelate desuccinylase: dapE (GVO57_09150).
8) LL-2,6-Diaminoheptanedioate <=> meso-2,6-Diaminoheptanedioate (R02735, EC 5.1.1.7). Catalysed by diaminopimelate epimerase: GVO57_09095.
9) meso-2,6-Diaminoheptanedioate => L-Lysine. meso-2,6-Diaminoheptanedioate <=> L-Lysine + CO2 (R00451, EC 4.1.1.20). Catalysed by diaminopimelate decarboxylase: lysA (GVO57_05150), GVO57_09950.

[Further reactions]
meso-2,6-Diaminoheptanedioate => UDP-N-acetylmuramoyl-L-alanyl-gamma-D-glutamyl-meso-2,6-diaminopimelate. ATP + UDP-N-acetylmuramoyl-L-alanyl-D-glutamate + meso-2,6-Diaminoheptanedioate <=> ADP + Orthophosphate + UDP-N-acetylmuramoyl-L-alanyl-gamma-D-glutamyl-meso-2,6-diaminopimelate (R02788, EC 6.3.2.13). Catalysed by UDP-N-acetylmuramoyl-L-alanyl-D-glutamate--2,6-diaminopimelate ligase: GVO57_00585.
L-Homoserine <=> L-Aspartate 4-semialdehyde. L-Homoserine + NAD+ <=> L-Aspartate 4-semialdehyde + NADH + H+ (R01773, EC 1.1.1.3). Catalysed by homoserine dehydrogenase: GVO57_04580.
L-Homoserine <=> L-Aspartate 4-semialdehyde. L-Homoserine + NADP+ <=> L-Aspartate 4-semialdehyde + NADPH + H+ (R01775, EC 1.1.1.3). Catalysed by homoserine dehydrogenase: GVO57_04580.
